Class I MHC mediated antigen processing & presentation

Organism: Saccharomyces cerevisiae
Source: Reactome R-SCE-983169; GO: antigen processing and presentation of peptide antigen via MHC class I (GO:0002474)

Inferred computationally, by protein orthology, from the curated human pathway; names of forms and residue numbers follow that pathway's proteins.

Part of: Adaptive Immune System
Contains the pathways:
- Antigen Presentation: Folding, assembly and peptide loading of class I MHC
- Antigen processing: Ub, ATP-independent proteasomal degradation
- Antigen processing-Cross presentation
- Antigen processing: Ubiquitination & Proteasome degradation

References, PMID: 18926908, 17055423, 12495737, 17145306, 8717519, 18641646, 18243674

Participating genes (sub-pathways included) (92): APC1, APC11, APC2, APC4, APC5, APE2, ATS1, CDC16, CDC20, CDC23, CDC27, CDC34, CDC53, CDH1, DOA1, DOC1, ELC1, HEL1, HOS4, HRT1, HRT3, HUL4, HUL5, ITT1, JHD1, LAP3, LEE1, MMS2, MPE1, PAC1, PHO81, PRD1, PRE1, PRE10, PRE2, PRE3, PRE4, PRE5, PRE6, PRE8, PRE9, PUP1, PUP2, PUP3, RAD6, RKR1, RPN1, RPN11, RPN12, RPN2, RPN3, RPN5, RPN6, RPN7, RPN8, RPN9, RPT1, RPT2, RPT3, RPT4, RPT5, RPT6, RSA4, RSP5, SAR1, SCL1, SEC23, SEC24, SFB3, SKP1, SPT8, TMA108, TOM1, UBA1, UBC1, UBC11, UBC12, UBC13, UBC4, UBC5, UBC6, UBC7, UBC8, UBR1, UBR2, UFD2, UFD4, UFO1, YDR306C, YJR141W, YLR352W, YTM1